Organism: Brachypodium distachyon
Source: BrachyCyc Gramene table (computationally predicted pathway/genome database)

Reaction steps:
1. (+)-dihydrokaempferol + NADPH + dioxygen => (+)-taxifolin + NADP+ + H2O (EC 1.14.13.21)
   enzyme: heme binding, encoded by BRADI3G22560, BRADI4G35890, BRADI3G42180, BRADI1G17180, BRADI1G68090, BRADI4G16560, BRADI2G41750, BRADI3G37820, BRADI3G35980, BRADI4G31710, BRADI1G24840, BRADI4G31720
   enzyme: oxidoreductase activity, acting on paired donors, with incorporation or reduction of molecular oxygen, reduced flavin or flavoprotein as one donor, and incorporation of one atom of oxygen, encoded by BRADI3G04750
2. (+)-taxifolin + dioxygen + NADPH + H+ => (+)-dihydromyricetin + NADP+ + H2O (EC 1.14.13)
   no enzyme is linked to this step in the database
3. (+)-dihydrokaempferol + 2 dioxygen + 2 NADPH + H+ => (+)-dihydromyricetin + 2 NADP+ + 2 H2O (EC 1.14.13.88)
   no enzyme is linked to this step in the database
4. (+)-dihydromyricetin + 2-oxoglutarate + dioxygen => myricetin + succinate + CO2 + H2O (EC 1.14.20.6)
   no enzyme is linked to this step in the database
   follows step 2
5. (+)-dihydrokaempferol + 2-oxoglutarate + dioxygen => kaempferol + succinate + CO2 + H2O + H+ (EC 1.14.11.23)
   no enzyme is linked to this step in the database
6. kaempferol + NADPH + H+ + dioxygen => quercetin + NADP+ + H2O (EC 1.14.13.21)
   no enzyme is linked to this step in the database
7. (+)-taxifolin + 2-oxoglutarate + dioxygen => quercetin + succinate + CO2 + H2O (EC 1.14.20.6)
   enzyme: iron ion binding, encoded by BRADI3G57910
   follows step 1

Genes (14): BRADI3G22560, BRADI4G35890, BRADI3G42180, BRADI1G17180, BRADI1G68090, BRADI4G16560, BRADI2G41750, BRADI3G04750, BRADI3G37820, BRADI3G35980, BRADI4G31710, BRADI1G24840, BRADI4G31720, BRADI3G57910

Pathway name: flavonol biosynthesis

Identifier: PWY-3101
Pathway class: Flavonol Biosynthesis
Linked pathways: (+)-dihydrokaempferol -> syringetin biosynthesis -> flavonoid biosynthesis
Evidence in the reference record: experimental
References: PMID 20357139

Summary (from the reference record of this pathway):
3 major flavonoids have been described from leaves of greenhouse grown Arabidopsis (ecotype Ws): (1) kaempferol-3-O-gentiobioside-7-rhamnoside, (2) kampferol 3-O-β-D-glucopyranoside-7-O-α-L-rhamnopyranoside and (3) kaempferol 3-O-α-L-rhamnopyranoside-7-O-α-L-rhmnopyranoside. The exact sequence of reactions is not known; here, one of the possibilities is given [PMID 10514319]. In seeds, quercetin is the primary flavonol and kaempferol is the main flavonol in whole flowers, discussed in [PMID 9112784].
